IMP biosynthesis via de novo pathway in Brenneria alni

Class: Purine metabolism. Proteins placed by automatic annotation (unreviewed entries).

Sub-pathway: IMP from 5-formamido-1-(5-phospho-D-ribosyl)imidazole-4-carboxamide
Step 1 of 1: IMP cyclohydrolase (EC 3.5.4.10); phosphoribosylaminoimidazolecarboxamide formyltransferase (EC 2.1.2.3). Genes: purH (BIY29_02165, A0A421DSS0)
  IMP + H2O = 5-formamido-1-(5-phospho-D-ribosyl)imidazole-4-carboxamide [RHEA:18445]
  (6R)-10-formyltetrahydrofolate + 5-amino-1-(5-phospho-beta-D-ribosyl)imidazole-4-carboxamide = 5-formamido-1-(5-phospho-D-ribosyl)imidazole-4-carboxamide + (6S)-5,6,7,8-tetrahydrofolate [RHEA:22192]

Sub-pathway: N(1)-(5-phospho-D-ribosyl)glycinamide from 5-phospho-alpha-D-ribose 1-diphosphate
Step 1 of 2: amidophosphoribosyltransferase (EC 2.4.2.14). Genes: purF (BIY29_08120, A0A421DPT9)
  5-phospho-beta-D-ribosylamine + L-glutamate + diphosphate = 5-phospho-alpha-D-ribose 1-diphosphate + L-glutamine + H2O [RHEA:14905]
Step 2 of 2: phosphoribosylamine--glycine ligase (EC 6.3.4.13). Genes: purD (BIY29_02160, A0A421DSR7)
  5-phospho-beta-D-ribosylamine + glycine + ATP = N(1)-(5-phospho-beta-D-ribosyl)glycinamide + ADP + phosphate + H(+) [RHEA:17453]

Sub-pathway: N(2)-formyl-N(1)-(5-phospho-D-ribosyl)glycinamide from N(1)-(5-phospho-D-ribosyl)glycinamide (10-formyl THF route)
Step 1 of 1: phosphoribosylglycinamide formyltransferase 1 (EC 2.1.2.2). Genes: purN (BIY29_01800, A0A421DTH5)
  N(1)-(5-phospho-beta-D-ribosyl)glycinamide + (6R)-10-formyltetrahydrofolate = N(2)-formyl-N(1)-(5-phospho-beta-D-ribosyl)glycinamide + (6S)-5,6,7,8-tetrahydrofolate + H(+) [RHEA:15053]

Sub-pathway: N(2)-formyl-N(1)-(5-phospho-D-ribosyl)glycinamide from N(1)-(5-phospho-D-ribosyl)glycinamide (formate route)
Step 1 of 1: phosphoribosylglycinamide formyltransferase 2 (EC 6.3.1.21). Genes: purT (BIY29_11275, A0A421DNB1)
  N(1)-(5-phospho-beta-D-ribosyl)glycinamide + formate + ATP = N(2)-formyl-N(1)-(5-phospho-beta-D-ribosyl)glycinamide + ADP + phosphate + H(+) [RHEA:24829]

Sub-pathway: 5-amino-1-(5-phospho-D-ribosyl)imidazole from N(2)-formyl-N(1)-(5-phospho-D-ribosyl)glycinamide
Step 1 of 2: phosphoribosylformylglycinamidine synthase (EC 6.3.5.3). Genes: purL (BIY29_05820, A0A421DQW9)
  N(2)-formyl-N(1)-(5-phospho-beta-D-ribosyl)glycinamide + L-glutamine + ATP + H2O = 2-formamido-N(1)-(5-O-phospho-beta-D-ribosyl)acetamidine + L-glutamate + ADP + phosphate + H(+) [RHEA:17129]
Step 2 of 2: phosphoribosylformylglycinamidine cyclo-ligase (EC 6.3.3.1). Genes: purM (BIY29_01805, A0A421DTI3)
  2-formamido-N(1)-(5-O-phospho-beta-D-ribosyl)acetamidine + ATP = 5-amino-1-(5-phospho-beta-D-ribosyl)imidazole + ADP + phosphate + H(+) [RHEA:23032]

Sub-pathway: 5-amino-1-(5-phospho-D-ribosyl)imidazole-4-carboxylate from 5-amino-1-(5-phospho-D-ribosyl)imidazole (N5-CAIR route)
Step 1 of 2: 5-(carboxyamino)imidazole ribonucleotide synthase (EC 6.3.4.18). Genes: purK (BIY29_09885, A0A421DNW6)
  5-amino-1-(5-phospho-beta-D-ribosyl)imidazole + hydrogencarbonate + ATP = 5-carboxyamino-1-(5-phospho-D-ribosyl)imidazole + ADP + phosphate + 2 H(+) [RHEA:19317]
Step 2 of 2: 5-(carboxyamino)imidazole ribonucleotide mutase (EC 5.4.99.18). Genes: purE (BIY29_09880, A0A421DNZ9)
  5-carboxyamino-1-(5-phospho-D-ribosyl)imidazole + H(+) = 5-amino-1-(5-phospho-D-ribosyl)imidazole-4-carboxylate [RHEA:13193]

Sub-pathway: 5-amino-1-(5-phospho-D-ribosyl)imidazole-4-carboxamide from 5-amino-1-(5-phospho-D-ribosyl)imidazole-4-carboxylate
Step 1 of 2: phosphoribosylaminoimidazolesuccinocarboxamide synthase (EC 6.3.2.6). Genes: purC (BIY29_01895, A0A421DTI4)
  5-amino-1-(5-phospho-D-ribosyl)imidazole-4-carboxylate + L-aspartate + ATP = (2S)-2-[5-amino-1-(5-phospho-beta-D-ribosyl)imidazole-4-carboxamido]succinate + ADP + phosphate + 2 H(+) [RHEA:22628]
Step 2 of 2: adenylosuccinate lyase (EC 4.3.2.2). Genes: BIY29_07125 (A0A421DQ68)
  N(6)-(1,2-dicarboxyethyl)-AMP = fumarate + AMP [RHEA:16853]
  (2S)-2-[5-amino-1-(5-phospho-beta-D-ribosyl)imidazole-4-carboxamido]succinate = 5-amino-1-(5-phospho-beta-D-ribosyl)imidazole-4-carboxamide + fumarate [RHEA:23920]

Sub-pathway: formate from 10-formyl-5,6,7,8-tetrahydrofolate
Step 1 of 1: formyltetrahydrofolate deformylase (EC 3.5.1.10). Genes: purU (BIY29_04420, A0A421DRJ9)
  (6R)-10-formyltetrahydrofolate + H2O = (6S)-5,6,7,8-tetrahydrofolate + formate + H(+) [RHEA:19833]

Not placed at a step:
Other members. Genes: BIY29_13435 (A0A421DLS1)
